A KEGG organism pathway
Organism: Sulfurihydrogenibium azorense (Prokaryotes > Bacteria > Aquificota > Sulfurihydrogenibium)
Derived from the reference map by orthology, which does not show that the pathway is active here.

## Reaction sequence 1 (genes listed for only part of it)
1. D-Galactose => alpha-D-Galactose. Reaction R10619. No gene is listed for this step.
2. alpha-D-Galactose => alpha-D-Galactose 1-phosphate. Reaction R01092. No gene is listed for this step.
3. alpha-D-Galactose 1-phosphate + UDP-glucose <=> UDP-alpha-D-galactose + D-Glucose 1-phosphate. UDP-glucose + alpha-D-Galactose 1-phosphate <=> D-Glucose 1-phosphate + UDP-alpha-D-galactose (R00955, EC 2.7.7.12). Catalysed by UDPglucose--hexose-1-phosphate uridylyltransferase: galT (SULAZ_1597).
4. UDP-alpha-D-galactose <=> UDP-glucose. UDP-glucose <=> UDP-alpha-D-galactose (R00291, EC 5.1.3.2). Catalysed by UDP-glucose 4-epimerase: galE (SULAZ_0910).

## Further reactions
  D-Tagatose 6-phosphate <=> D-Tagatose 1,6-bisphosphate. D-Tagatose 6-phosphate + ATP <=> D-Tagatose 1,6-bisphosphate + ADP (R03236, EC 2.7.1.11). Catalysed by 6-phosphofructokinase 1: SULAZ_0890.
  D-Tagatose 6-phosphate <=> D-Tagatose 1,6-bisphosphate. CTP + D-Tagatose 6-phosphate <=> CDP + D-Tagatose 1,6-bisphosphate (R03237, EC 2.7.1.11). Catalysed by 6-phosphofructokinase 1: SULAZ_0890.
  D-Tagatose 6-phosphate <=> D-Tagatose 1,6-bisphosphate. UTP + D-Tagatose 6-phosphate <=> UDP + D-Tagatose 1,6-bisphosphate (R03238, EC 2.7.1.11). Catalysed by 6-phosphofructokinase 1: SULAZ_0890.
  D-Tagatose 6-phosphate <=> D-Tagatose 1,6-bisphosphate. ITP + D-Tagatose 6-phosphate <=> IDP + D-Tagatose 1,6-bisphosphate (R03239, EC 2.7.1.11). Catalysed by 6-phosphofructokinase 1: SULAZ_0890.
  D-Glucose 1-phosphate <=> UDP-glucose. UTP + D-Glucose 1-phosphate <=> Diphosphate + UDP-glucose (R00289, EC 2.7.7.9). Catalysed by UTP--glucose-1-phosphate uridylyltransferase: galU (SULAZ_1176).

This pathway is Galactose metabolism - Sulfurihydrogenibium azorense.
KEGG pathway saf00052
Class: Metabolism > Carbohydrate metabolism
